Organism: Fragaria vesca subsp. Vesca
Source: Fvesca_vescaCyc enzyme list, placed on PMN pathways by enzyme name (computationally predicted pathway/genome database)
The source copy stores no step order; order and directions below are inferred from shared metabolites.

Steps:
1. H2O + 3-phospho-D-glycerate => D-glycerate + phosphate (EC 3.1.3.38; location: periplasm (sensu Gram-negative Bacteria))
   no enzyme is linked to this step in the database
2. D-glycerate + NAD(P)+ <=> hydroxypyruvate + NAD(P)H + H+ (EC 1.1.1.81)
   enzyme: hydroxypyruvate reductase, encoded by FvH4_7g12570, FvH4_7g12580, FvH4_7g12581, FvH4_7g12590, FvH4_5g30340, FvH4_5g31330, FvH4_5g38060
3. glycine + hydroxypyruvate <=> glyoxylate + L-serine (EC 2.6.1.45)
   enzyme: serine-glyoxylate aminotransferase, encoded by FvH4_3g28090
4. L-alanine + hydroxypyruvate <=> pyruvate + L-serine (EC 2.6.1.51)
   no enzyme is linked to this step in the database
   follows step 2

Genes (8): FvH4_7g12570, FvH4_7g12580, FvH4_7g12581, FvH4_7g12590, FvH4_5g30340, FvH4_5g31330, FvH4_5g38060, FvH4_3g28090

This is the pathway L-serine biosynthesis II

Identifier: PWY-8011
Synonyms: glycerate–serine pathway
Pathway class: L-serine Biosynthesis
Linked pathways: 3-phospho-D-glycerate -> glycolysis IV (plant cytosol)
Expected taxonomic range: Viridiplantae
Expected taxonomic range: Viridiplantae
References: PMID 29593770, 10970181, 9177031, 21205613, 23098902, 13385257, 4315933

Summary (from the reference record of this pathway):
General Background L-serine biosynthesis is a major metabolic pathway in many organisms. Its end product, L-serine, is not only used in protein synthesis, but also as a precursor for the biosynthesis of glycine, cysteine, tryptophan, and phospholipids. In addition, it directly or indirectly serves as a source of one-carbon units for the biosynthesis of various compounds. Three different L-serine biosynthetic pathways operate in plants. The best studied pathway occurs in relation to photorespiration, where serine is formed from two molecules of glycine. Another pathway, which operates in plastids and forms 3-phosphooxypyruvate as an intermediate, is described in L-serine biosynthesis I. The third pathway, described here, is initiated in the cytosol and involves a (R)-glycerate intermediate. Sbout This Pathway The glycerate–serine pathway is initiated in the cytosol by the enzyme EC 3.1.3.38, 3-phosphoglycerate phosphatase (PGA phosphatase). This enzyme, which has been described in 1971 [PMID 10970181], has not been studied since and the gene encoding it is not known yet. The enzyme has a broad specificity, but 3-phospho-D-glycerate is its preferred substrate. It is confined to the cytosol and is active at low pH (optimum pH 5.9). Its activity was found high in a C4 plant (sorghum), where serine formation via the photorespiratory pathway is very limited due to a low or absent photorespiration. So far PGA phosphatase has only been reported from plants. The second step of the pathway is catalyzed by isoforms of glycerate dehydrogenase/hydroxypyruvate reductases (HPRs). Three isoforms of hydroxypyruvate reductase have been described in plants - a peroxisomal form (HPR1) [PMID 9177031], a cytosolic form (HPR2) [PMID 3548703, 3281657, 16667010, 2039466, 18952776], and a plastidal form (HPR3) [PMID 16666441, 21205613]. While the cytosolic isoform is the most relevant to this cytosolic pathway, it is not impossible that the pathway occurs under certain conditions also in the peroxisome or plastid [PMID 29593770]. Enzymes catalyzing the last step of the pathway, aminotransferases that form L-serine from hydroxypyruvate, exist in the peroxisome, cytosol and plastid [PMID 21205613]. The reaction can proceed with either L-alanine (EC 2.6.1.51, serine—pyruvate transaminase) or glycine (EC 2.6.1.45, serine—glyoxylate transaminase) as the amino group donor. The Arabidopsis enzyme AGT1, which is classified as EC 2.6.1.14, asparagine—oxo-acid transaminase, can transaminate hydroxypyruvate using L-alanine, L-asparagine, glycine and other amino acids [PMID 23098902]. While the first enzyme of the pathway has so far been described only from plants, the later steps of the pathway, resulting in the production of L-serine from (R)-glycerate, have been described from animals [PMID 13385257] and bacteria [PMID 4315933].
